Tetrahydrobiopterin biosynthesis in Actinia tenebrosa

Class: Cofactor biosynthesis. Proteins placed by automatic annotation (unreviewed entries).

Sub-pathway: tetrahydrobiopterin from 7,8-dihydroneopterin triphosphate
Step 1 of 3: 6-pyruvoyltetrahydropterin synthase (EC 4.2.3.12). Genes: LOC116308994 (A0A6P8J6H1)
  7,8-dihydroneopterin 3'-triphosphate = 6-pyruvoyl-5,6,7,8-tetrahydropterin + triphosphate + H(+) [RHEA:22048]
